Organism: Pan paniscus
Source: Rat Genome Database Pathway Ontology annotations
Evidence codes: ISO sequence orthology

Genes annotated directly (1):
- FLT4 (fms related receptor tyrosine kinase 4): ISO PMID:15563310

Further genes annotated to more specific terms (2):
KDR, VEGFA

Pathway: altered vascular endothelial growth factor signaling pathway
A VEGF mediated pathway that deviates from what its normal course should be. Aberrant VEGF mediated pathways have been implicated in a number of human cancers. Upregulation of VEGF expression is associated with cancer and tumor growth.
Identifier: PW:0000350
Parent terms: is a vascular endothelial growth factor signaling pathway; is a altered growth factor signaling pathway; is a altered cardiovascular system homeostasis pathway
Child terms with annotated genes: altered vascular endothelial growth factor signaling pathway involving the main players (3); altered vascular endothelial growth factor signaling pathway involving proteins affecting its expression (2)
